Phospholipid metabolism in Hyphomicrobium denitrificans ATCC 51888

Class: Lipid metabolism. Proteins placed by automatic annotation (unreviewed entries).

Member: acyl phosphate:glycerol-3-phosphate acyltransferase (EC 2.3.1.275). Genes: plsY (Hden_0634, D8JSX0)
  an acyl phosphate + sn-glycerol 3-phosphate = a 1-acyl-sn-glycero-3-phosphate + phosphate [RHEA:34075]
Member: phosphate acyltransferase (EC 2.3.1.274). Genes: plsX (Hden_1291, D8JWJ0)
  a fatty acyl-[ACP] + phosphate = an acyl phosphate + holo-[ACP] [RHEA:42292]
